# Citrate cycle (TCA cycle) - Sellimonas caecigallum
KEGG pathway scag00020
Organism: Sellimonas caecigallum (Prokaryotes > Bacteria > Clostridia > Sellimonas)
The steps and any description are KEGG's general ones. This genome's genes are matched to them by orthology.
Only part of this genome's gene assignments is listed here.
Class: Metabolism > Carbohydrate metabolism

The citrate cycle (TCA cycle, Krebs cycle) is an important aerobic pathway for the final steps of the oxidation of carbohydrates and fatty acids. The cycle starts with acetyl-CoA, the activated form of acetate, derived from glycolysis and pyruvate oxidation for carbohydrates and from beta oxidation of fatty acids. The two-carbon acetyl group in acetyl-CoA is transferred to the four-carbon compound of oxaloacetate to form the six-carbon compound of citrate. In a series of reactions two carbons in citrate are oxidized to CO2 and the reaction pathway supplies NADH for use in the oxidative phosphorylation and other metabolic processes. The pathway also supplies important precursor metabolites including 2-oxoglutarate. At the end of the cycle the remaining four-carbon part is transformed back to oxaloacetate. According to the genome sequence data, many organisms seem to lack genes for the full cycle, but contain genes for specific segments.

Citrate cycle, first carbon oxidation, oxaloacetate => 2-oxoglutarate (module M00010, partly present):
Step 1: Oxaloacetate + Acetyl-CoA <=> Citrate. Citrate + CoA <=> Acetyl-CoA + H2O + Oxaloacetate (R00351, EC 2.3.3.5). Catalysed by 2-methylcitrate synthase: ACI3DM_05930.
Step 2: Citrate <=> Isocitrate. Reaction R01325 then R01900 or R01324.
Step 3: Isocitrate => 2-Oxoglutarate. Isocitrate + NADP+ <=> Oxalosuccinate + NADPH + H+ (R01899, EC 1.1.1.42). Catalysed by isocitrate dehydrogenase: ACI3DM_11725. Then: Oxalosuccinate <=> 2-Oxoglutarate + CO2 (R00268, EC 1.1.1.42). Catalysed by isocitrate dehydrogenase: ACI3DM_11725. Alternatively: Isocitrate + NADP+ <=> 2-Oxoglutarate + CO2 + NADPH + H+ (R00267, EC 1.1.1.42). Catalysed by isocitrate dehydrogenase: ACI3DM_11725.

Further reactions:
- Pyruvate <=> Acetyl-CoA. 2 Reduced ferredoxin + Acetyl-CoA + CO2 + 2 H+ <=> 2 Oxidized ferredoxin + Pyruvate + CoA (R01196, EC 1.2.7.1). Catalysed by pyruvate-ferredoxin/flavodoxin oxidoreductase: nifJ (ACI3DM_02605).
- Oxaloacetate => Phosphoenolpyruvate. ATP + Oxaloacetate <=> ADP + Phosphoenolpyruvate + CO2 (R00341, EC 4.1.1.49). Catalysed by phosphoenolpyruvate carboxykinase (ATP): pckA (ACI3DM_00545).

Modules complete in this genome:
- Pyruvate oxidation, pyruvate => acetyl-CoA (M00307)
